MapMan bin: RNA biosynthesis > transcriptional regulation (part 2 of 2)
Species: Oryza brachyantha
Database: MapMan bin assignment (PLAZA 5.0)
Identifier: 15.5
Parent bin: RNA biosynthesis
Child terms with annotated genes: RNA biosynthesis > transcriptional regulation > C2C2 transcription factor superfamily (49); RNA biosynthesis > transcriptional regulation > transcription factor (E2F) (4); RNA biosynthesis > transcriptional regulation > transcription factor (EIL) (3); RNA biosynthesis > transcriptional regulation > transcription factor (GRAS) (53); RNA biosynthesis > transcriptional regulation > transcription factor (HSF) (21); RNA biosynthesis > transcriptional regulation > transcription factor (MADS/AGL) (58); RNA biosynthesis > transcriptional regulation > transcription factor (C2H2-ZF) (79); RNA biosynthesis > transcriptional regulation > transcription factor (C3H-ZF) (36); RNA biosynthesis > transcriptional regulation > transcription factor (NAC) (114); RNA biosynthesis > transcriptional regulation > transcription factor (SBP) (18); RNA biosynthesis > transcriptional regulation > transcription factor (TCP) (8); RNA biosynthesis > transcriptional regulation > MYB  transcription factor superfamily (192); RNA biosynthesis > transcriptional regulation > transcription factor (Trihelix) (13); RNA biosynthesis > transcriptional regulation > transcription factor (TUB) (14); RNA biosynthesis > transcriptional regulation > WRKY transcription factor activity (89); RNA biosynthesis > transcriptional regulation > transcription factor (ARR-B) (6); RNA biosynthesis > transcriptional regulation > transcription factor (AS2/LOB) (26); RNA biosynthesis > transcriptional regulation > transcription factor (ARID) (4); RNA biosynthesis > transcriptional regulation > transcription factor (CAMTA) (7); RNA biosynthesis > transcriptional regulation > transcription factor (ELF3) (5); RNA biosynthesis > transcriptional regulation > transcription factor (GeBP) (5); RNA biosynthesis > transcriptional regulation > transcription factor (PHD) (6); RNA biosynthesis > transcriptional regulation > Homeobox  transcription factor superfamily (90); RNA biosynthesis > transcriptional regulation > transcription factor (bHLH) (154); RNA biosynthesis > transcriptional regulation > transcription factor (S1Fa) (2); RNA biosynthesis > transcriptional regulation > transcription factor (BBR/BPC) (3); RNA biosynthesis > transcriptional regulation > transcription factor (BSD) (8); RNA biosynthesis > transcriptional regulation > transcription factor (VOZ) (2); RNA biosynthesis > transcriptional regulation > transcription factor (OFP) (29); RNA biosynthesis > transcriptional regulation > phosphatase-type transcription factor (DBP) (6); RNA biosynthesis > transcriptional regulation > transcription factor (BZR) (4); RNA biosynthesis > transcriptional regulation > transcription factor (LFY) (1); RNA biosynthesis > transcriptional regulation > transcription factor (LIM) (6); RNA biosynthesis > transcriptional regulation > bZIP  transcription factor superfamily (80); RNA biosynthesis > transcriptional regulation > transcription factor (HRT) (1); RNA biosynthesis > transcriptional regulation > transcription factor (PLATZ) (12); RNA biosynthesis > transcriptional regulation > transcription factor (ULT) (2); RNA biosynthesis > transcriptional regulation > transcription factor (TIFY) (7); RNA biosynthesis > transcriptional regulation > transcription factor (FRS/FRF) (40); RNA biosynthesis > transcriptional regulation > transcription factor (SRS) (4); RNA biosynthesis > transcriptional regulation > transcription factor (HUA2) (3); RNA biosynthesis > transcriptional regulation > transcription factor (DPB3) (1); RNA biosynthesis > transcriptional regulation > NF-Y transcription factor complex (26); RNA biosynthesis > transcriptional regulation > B3  transcription factor superfamily (48); RNA biosynthesis > transcriptional regulation > GRF-GIF transcription factor complex (14); RNA biosynthesis > transcriptional regulation > transcriptional repression (23); RNA biosynthesis > transcriptional regulation > transcriptional co-activator (BET/GTE) (11); RNA biosynthesis > transcriptional regulation > transcriptional co-activator (P15) (2); RNA biosynthesis > transcriptional regulation > transcriptional co-regulator (Pirin) (2); RNA biosynthesis > transcriptional regulation > NIN-like  transcription factor superfamily (11); RNA biosynthesis > transcriptional regulation > AP2/ERF  transcription factor superfamily (66); RNA biosynthesis > transcriptional regulation > AHL transcription factor superfamily (17); RNA biosynthesis > transcriptional regulation > transcription factor (TCX/CPP) (9)

RNA biosynthesis > transcriptional regulation > WRKY transcription factor activity, continued:
- LOC102716258 (probable WRKY transcription factor 56)
- OB05G34770
- LOC102702710 (WRKY DNA-binding transcription factor 70-like)
- OB03G26140
- OB01G44160
- LOC102709179 (WRKY DNA-binding transcription factor 70-like)
- OB05G33500
- OB05G31630
- OB05G20200
- LOC102703958 (probable WRKY transcription factor 14)

RNA biosynthesis > transcriptional regulation > transcription factor (ARR-B) (6):
- LOC102700121 (two-component response regulator ORR23)
- LOC102714513 (two-component response regulator ORR26)
- LOC102714567 (two-component response regulator ORR25-like)
- LOC102715448 (two-component response regulator ORR24)
- LOC102722403 (two-component response regulator ORR22)
- OB03G19140

RNA biosynthesis > transcriptional regulation > transcription factor (AS2/LOB) (26):
LOC102700213 LOC102702873 LOC102703564 LOC102705511 LOC102705795 LOC102706228 LOC102707060 LOC102708476 LOC102711008 LOC102711753 LOC102721775 LOC102722917 OB01G19140 OB01G27020 OB01G48740 OB03G20590 OB03G31560 OB03G33950 OB03G34080 OB03G35930 OB05G11740 OB05G14280 OB05G20740 OB05G24560 OB08G27360
OB10G12360

RNA biosynthesis > transcriptional regulation > transcription factor (ARID) (4):
OB04G33870 LOC102718822 LOC102703041 LOC102710563

RNA biosynthesis > transcriptional regulation > transcription factor (CAMTA) (7):
- OB10G16130
- LOC102717539 (calmodulin-binding transcription activator 1-like)
- LOC102710969 (calmodulin-binding transcription activator 4)
- LOC102721568 (calmodulin-binding transcription activator CBT)
- LOC102708483 (calmodulin-binding transcription activator 4-like)
- LOC102719565 (calmodulin-binding transcription activator 1-like)
- LOC102708878 (calmodulin-binding transcription activator 3-like)

RNA biosynthesis > transcriptional regulation > transcription factor (ELF3) (5):
LOC102706432 OB01G29580 OB01G29590 OB01G29620 OB01G29630

RNA biosynthesis > transcriptional regulation > transcription factor (GeBP) (5):
- LOC102703138 (probable transcription factor At5g28040)
- OB01G19570
- OB08G24780
- OB09G10620
- OB09G18840

RNA biosynthesis > transcriptional regulation > transcription factor (PHD) (6):
- LOC102705658 (PHD finger protein PERSISTENT TAPETAL CELL 1)
- LOC102706142 (DDT domain-containing protein PTM)
- LOC102716460 (PHD finger protein At1g33420)
- LOC102719693 (DDT domain-containing protein PTM)
- OB03G39010
- OB11G16030

RNA biosynthesis > transcriptional regulation > Homeobox  transcription factor superfamily (90):
OB08G25440, LOC102712237, OB01G40650, LOC102714908, LOC102714636, OB12G13660, LOC102713768, OB06G10590, OB05G12100, OB09G20040, LOC102717390, OB09G16810, OB10G25660, OB01G45460, OB10G26620, LOC102705552, LOC102710177, LOC102713788, OB10G16230, LOC102710866, OB05G11440, OB04G20390, OB08G23460, LOC102703483, OB09G18680,
OB08G17020, LOC102718971, OB11G11270, OB01G16410, LOC102716870, OB04G32930, OB12G25370, LOC102700721, LOC102707208, OB05G19220, OB02G18330, LOC102715865, OB06G16250, LOC102710882, OB03G15380, LOC102718629, OB03G35020, LOC102704655, OB07G11590, LOC102710092, OB08G15100, LOC102704873, LOC102705794, OB02G36730, LOC102719513,
LOC102713034, OB06G12380, LOC102703729, LOC102716887, LOC102716006, OB05G26540, OB01G33260, LOC102701946, LOC102717599, OB03G40160, LOC102712689, OB09G23660, OB02G28610, OB10G20600, LOC102713471, OB02G13290, OB03G42670, LOC102720794, OB08G25340, OB05G33420, LOC102708494, OB11G13180, LOC102714208, LOC102718767, OB01G45990,
OB03G11840, OB08G12470, OB08G15090, OB03G11790, OB03G11830, LOC102714194, LOC102714939, OB03G36850, LOC102708562, OB10G14840, OB01G35000, OB0042G10090, OB04G34460, OB03G39780, LOC102706597

RNA biosynthesis > transcriptional regulation > transcription factor (bHLH) (154):
OB01G42230 OB07G10150 OB01G30040 OB09G16940 OB03G34880 OB10G13050 OB05G12600 LOC102706748 LOC102711960 OB04G28350 OB06G13990 LOC102718077 LOC102700760 OB04G15330 OB08G26810 OB10G24520 OB05G34990 LOC102719218 OB07G15330 OB04G32400 OB01G21830 OB01G30110 LOC102718811 OB07G14580 LOC102703771
LOC102722036 OB03G42180 LOC102705979 OB03G45440 OB0197G10010 LOC102720692 OB03G43250 LOC107303722 LOC102702544 LOC102717472 LOC102701376 LOC102707619 OB09G16590 LOC102711659 LOC102717325 OB10G25310 OB08G10720 OB06G30890 OB03G12820 OB08G25860 OB05G10240 LOC102715670 OB03G19470 LOC102719624 OB08G14900
LOC102713630 OB04G30380 LOC102705754 OB01G13980 OB02G19900 OB07G19980 LOC102714608 LOC102706825 OB06G35590 OB07G13990 LOC102720674 OB09G20380 OB07G14260 OB08G25940 OB07G26210 OB01G49420 LOC102701237 OB08G27870 OB04G37470 LOC102705273 OB01G13800 OB04G19940 OB03G41880 OB08G24910 LOC102700386
OB03G36500 OB12G24620 OB02G27530 OB02G15220 OB08G25230 OB02G11400 OB02G36990 OB08G22250 OB09G21960 LOC102722128 LOC102711016 LOC102704984 LOC102700860 LOC102710323 OB12G24640 OB01G10550 LOC102707001 LOC102703941 LOC102708160 OB01G17480 OB06G28840 OB05G26550 OB11G19520 LOC102711227 OB06G24700
LOC102702498 OB05G31840 OB11G25500 OB03G36530 OB03G15490 LOC102711330 LOC102710731 OB03G22680 OB02G30670 OB04G19930 OB02G43130 OB11G24670 LOC102704010 OB12G25120 OB01G33010 OB12G24630 OB06G22470 OB06G14990 OB09G19710 OB02G42630 OB04G24170 LOC102712202 OB07G12160 OB05G15870 OB12G26450
LOC102720176 OB01G22030 OB05G29420 LOC102718370 OB02G40170 LOC102704550 OB04G28390 OB05G14140 LOC102707267 LOC102699735 LOC102706837 LOC102701618 LOC102705326 OB01G44800 OB01G16120 OB07G23510 OB04G28860 LOC102700326 OB04G24400 LOC102720398 LOC102707217 LOC102703514 OB02G28530 LOC102712621 OB03G11710
OB03G24840 OB02G35790 OB04G16610 OB04G17410

RNA biosynthesis > transcriptional regulation > transcription factor (S1Fa) (2):
LOC102721827, OB04G18770

RNA biosynthesis > transcriptional regulation > transcription factor (BBR/BPC) (3):
- LOC102716221 (barley B recombinant-like protein D)
- LOC102711733 (barley B recombinant-like protein A)
- LOC102710052 (barley B recombinant-like protein A)

RNA biosynthesis > transcriptional regulation > transcription factor (BSD) (8):
- LOC102702563 (uncharacterized LOC102702563)
- LOC102705108 (uncharacterized LOC102705108)
- LOC102705694 (uncharacterized LOC102705694)
- OB01G21090
- OB01G41100
- OB03G39980
- OB04G35400
- OB07G29850

RNA biosynthesis > transcriptional regulation > transcription factor (VOZ) (2):
- LOC102705628 (transcription factor VOZ1-like)
- OB01G40080

RNA biosynthesis > transcriptional regulation > transcription factor (OFP) (29):
- LOC102709358 (transcription repressor OFP1-like)
- OB02G35200
- LOC102708735 (transcription repressor OFP13-like)
- OB05G34800
- LOC102699509 (transcription repressor OFP1-like)
- OB07G31810
- OB01G30910
- OB01G39820
- LOC102714127 (transcription repressor OFP8-like)
- OB04G21400
- OB04G19270
- LOC102712028 (transcription repressor OFP13-like)
- OB03G14500
- LOC102717051 (transcription repressor OFP7-like)
- LOC102702799 (transcription repressor OFP8)
- LOC102709788 (transcription repressor OFP1-like)
- OB01G18190
- LOC102700991 (transcription repressor OFP13-like)
- OB05G30420
- OB01G32800
- OB01G46980
- OB01G38780
- OB03G26280
- OB04G37160
- OB05G25940
- OB12G13500
- OB05G16790
- OB11G12990
- OB05G27740

RNA biosynthesis > transcriptional regulation > phosphatase-type transcription factor (DBP) (6):
LOC102703097, LOC102706043, LOC102709658, LOC102717259, LOC102721115, OB05G12280

RNA biosynthesis > transcriptional regulation > transcription factor (BZR) (4):
OB01G16610, OB07G25720, OB06G25740, OB01G14780

RNA biosynthesis > transcriptional regulation > transcription factor (LFY) (1):
- LOC102705618 (probable transcription factor FL)

RNA biosynthesis > transcriptional regulation > transcription factor (LIM) (6):
LIM, LOC102717374, LOC102708125, LOC102712368, LOC102706428, LOC102722389

RNA biosynthesis > transcriptional regulation > bZIP  transcription factor superfamily (80):
LOC102700351 LOC102700424 LOC102700550 LOC102700812 LOC102700838 LOC102701103 LOC102701244 LOC102703493 LOC102704800 LOC102705482 LOC102705558 LOC102706317 LOC102707086 LOC102707873 LOC102707925 LOC102708389 LOC102708443 LOC102708599 LOC102709015 LOC102711111 LOC102711830 LOC102711993 LOC102712067 LOC102712588 LOC102713023
LOC102713217 LOC102713546 LOC102713603 LOC102715064 LOC102715379 LOC102715456 LOC102720252 LOC102720556 LOC102720962 LOC102721752 LOC102722378 LOC102722519 LOC102722619 LOC102723000 LOC102723076 LOC121053619 OB0044G10110 OB01G14600 OB01G17130 OB01G40300 OB01G43330 OB01G43630 OB01G46760 OB01G52970 OB02G12150
OB02G14920 OB02G17160 OB02G19350 OB02G19520 OB02G27260 OB02G40680 OB03G42590 OB04G24520 OB05G24300 OB05G25740 OB05G26080 OB06G16510 OB06G19370 OB06G35370 OB07G11370 OB07G13970 OB07G15280 OB07G32300 OB08G14710 OB08G24950 OB08G25840 OB08G28950 OB08G29120 OB09G21260 OB09G23080
OB09G23350 OB11G12850 OB12G12480 OB12G13750 OB12G15180

RNA biosynthesis > transcriptional regulation > transcription factor (HRT) (1):
LOC102711820

RNA biosynthesis > transcriptional regulation > transcription factor (PLATZ) (12):
- LOC102699302 (protein RGF1 INDUCIBLE TRANSCRIPTION FACTOR 1-like)
- LOC102704621 (protein RGF1 INDUCIBLE TRANSCRIPTION FACTOR 1)
- LOC102704676 (protein RGF1 INDUCIBLE TRANSCRIPTION FACTOR 1)
- LOC102709539 (protein RGF1 INDUCIBLE TRANSCRIPTION FACTOR 1-like)
- LOC102717563 (protein RGF1 INDUCIBLE TRANSCRIPTION FACTOR 1-like)
- LOC102721519 (protein RGF1 INDUCIBLE TRANSCRIPTION FACTOR 1-like)
- LOC102722052 (protein RGF1 INDUCIBLE TRANSCRIPTION FACTOR 1-like)
- OB0215G10020
- OB02G14750
- OB03G19200
- OB08G27230
- OB08G30470

RNA biosynthesis > transcriptional regulation > transcription factor (ULT) (2):
LOC102715944 OB01G42000

RNA biosynthesis > transcriptional regulation > transcription factor (TIFY) (7):
LOC102700736, LOC102709909, LOC102716944, LOC102720875, OB04G34730, OB07G27680, OB08G22910

RNA biosynthesis > transcriptional regulation > transcription factor (FRS/FRF) (40):
LOC102700542, LOC102703368, LOC102704694, LOC102705995, LOC102708145, LOC102708790, LOC102709747, LOC102710356, LOC102710476, LOC102711276, LOC102711490, LOC102712694, LOC102713884, LOC102713990, LOC102714295, LOC102714882, LOC102715578, LOC102716026, LOC102722352, LOC102722761, OB0054G10030, OB0169G10010, OB01G18260, OB02G17140, OB02G21340,
OB03G21170, OB03G34250, OB04G14500, OB04G20960, OB06G13500, OB06G34800, OB07G21030, OB07G24510, OB08G14200, OB09G10870, OB10G13790, OB10G16030, OB11G16450, OB11G24150, OB12G10090

RNA biosynthesis > transcriptional regulation > transcription factor (SRS) (4):
LOC102700242, OB01G53390, OB06G35010, OB09G24010

RNA biosynthesis > transcriptional regulation > transcription factor (HUA2) (3):
- LOC102716023 (protein HUA2-LIKE 3-like)
- OB07G30020
- LOC102705936 (ENHANCER OF AG-4 protein 2-like)

RNA biosynthesis > transcriptional regulation > transcription factor (DPB3) (1):
LOC102717506

RNA biosynthesis > transcriptional regulation > NF-Y transcription factor complex (26):
LOC102699641 LOC102704380 LOC102704484 LOC102704865 LOC102705082 LOC102705415 LOC102706914 LOC102707874 LOC102708632 LOC102710402 LOC102715224 LOC102715827 LOC102718529 LOC102719750 LOC102722736 LOC102723014 OB01G45050 OB03G30450 OB03G37700 OB05G27050 OB06G20060 OB07G12710 OB07G27220 OB08G16090 OB08G26240
OB10G17040

RNA biosynthesis > transcriptional regulation > B3  transcription factor superfamily (48):
LOC102699438, LOC102699936, LOC102700795, LOC102700895, LOC102702286, LOC102703441, LOC102704633, LOC102705067, LOC102705075, LOC102705443, LOC102705762, LOC102706854, LOC102709287, LOC102710066, LOC102711985, LOC102713835, LOC102714354, LOC102714929, LOC102715544, LOC102716558, LOC102717122, LOC102717533, LOC102718995, LOC102719607, LOC102719906,
LOC102720948, OB01G12600, OB01G12610, OB01G18700, OB01G18840, OB01G35190, OB01G36520, OB01G40150, OB01G50120, OB02G13010, OB02G32150, OB04G25990, OB04G29740, OB04G36540, OB04G37650, OB05G32250, OB05G33320, OB07G24510, OB09G15010, OB10G20590, OB10G24100, OB12G13420, OB12G20020

RNA biosynthesis > transcriptional regulation > GRF-GIF transcription factor complex (14):
LOC102702953 OB06G16090 LOC102705381 OB06G11200 LOC102710478 OB03G40200 LOC102708214 LOC102717062 OB11G24950 OB12G20520 OB04G31020 OB02G35150 OB03G39940 LOC102719633

RNA biosynthesis > transcriptional regulation > transcriptional repression (23):
- LOC102702276 (transcriptional corepressor LEUNIG_HOMOLOG)
- LOC102704892 (protein SPEAR1-like)
- LOC102705201 (transcriptional corepressor LEUNIG-like)
- LOC102712512 (protein TPR3)
- LOC102712577 (transcriptional corepressor LEUNIG-like)
- LOC102712854 (protein SPEAR2-like)
- LOC102713166 (transcriptional corepressor LEUNIG_HOMOLOG-like)
- LOC102717838 (transcriptional corepressor SEUSS)
- LOC102719903 (protein TPR1)
- LOC102722319 (protein TOPLESS-RELATED PROTEIN 2)
- LOC102722339 (NF-X1-type zinc finger protein NFXL2)
- OB01G18490
- OB01G35520
- OB01G40290
- OB03G18660
- OB03G28560
- OB03G30740
- OB03G48890
- OB05G33030
- OB06G11520
- OB06G18850
- OB06G25220
- OB07G26910

RNA biosynthesis > transcriptional regulation > transcriptional co-activator (BET/GTE) (11):
OB02G30510, LOC102723022, LOC102720579, LOC102712367, LOC102721659, OB01G33840, OB08G11920, LOC102702623, OB08G15510, OB04G32690, LOC102710649

RNA biosynthesis > transcriptional regulation > transcriptional co-activator (P15) (2):
OB02G27870 LOC102702795

RNA biosynthesis > transcriptional regulation > transcriptional co-regulator (Pirin) (2):
OB0208G10010, OB09G21020

RNA biosynthesis > transcriptional regulation > NIN-like  transcription factor superfamily (11):
- LOC102722895 (protein NLP1-like)
- LOC102704315 (protein RKD1-like)
- LOC102713973 (uncharacterized LOC102713973)
- OB11G17140
- OB04G28790
- OB01G18870
- OB03G12460
- OB02G12720
- OB11G17130
- LOC102715846 (protein NLP2-like)
- OB06G17750

RNA biosynthesis > transcriptional regulation > AP2/ERF  transcription factor superfamily (66):
LOC102707403 OB07G15030 LOC102712829 LOC102702282 OB04G27850 LOC102721109 OB10G18940 OB03G19620 LOC102709337 LOC102715153 LOC102708508 OB03G15730 OB02G26200 LOC102708462 LOC102722608 OB04G25060 OB01G43640 OB04G18290 OB09G17960 OB04G18180 LOC102699779 LOC102720330 LOC102713571 OB04G34960 OB06G15590
LOC102701762 LOC102700776 OB05G22940 LOC102713602 OB05G20040 OB02G31260 LOC102708940 OB03G24880 OB05G31600 LOC102712287 OB04G34410 LOC102699924 LOC102707718 OB07G11390 LOC102722627 OB02G42740 LOC102713441 OB04G34790 OB04G34390 OB08G30700 LOC102721203 LOC102713641 OB03G42600 OB06G14850 OB06G12730
LOC102711053 LOC102704164 OB08G23780 OB07G16010 LOC102722488 LOC102715207 LOC102714329 OB06G29960 OB04G27820 OB06G31060 OB01G49350 OB01G18000 LOC102717923 OB01G12600 LOC102720827 OB04G26560

RNA biosynthesis > transcriptional regulation > AHL transcription factor superfamily (17):
- LOC102700590 (AT-hook motif nuclear-localized protein 26)
- LOC102705883 (AT-hook motif nuclear-localized protein 9-like)
- LOC102708317 (AT-hook motif nuclear-localized protein 22)
- LOC102708825 (AT-hook motif nuclear-localized protein 10-like)
- LOC102711916 (AT-hook motif nuclear-localized protein 17-like)
- LOC102718494 (AT-hook motif nuclear-localized protein 7)
- LOC102720914 (AT-hook motif nuclear-localized protein 10-like)
- OB02G11930
- OB04G30330
- OB04G30350
- OB04G37070
- OB05G18840
- OB06G12210
- OB08G11440
- OB08G27080
- OB09G21440
- OB12G12920

RNA biosynthesis > transcriptional regulation > transcription factor (TCX/CPP) (9):
LOC102703140, OB12G24920, OB02G20640, OB12G24940, LOC102706855, OB03G34830, OB01G40680, OB08G20810, OB05G29850
